Pathway: Fructose and mannose metabolism - Ralstonia pseudosolanacearum GMI1000
KEGG pathway rso00051
Organism: Ralstonia pseudosolanacearum GMI1000 (Prokaryotes > Bacteria > Betaproteobacteria > Ralstonia)
Genes are placed on KEGG's reference pathway by orthology. The organism may not use every step.
Class: Metabolism > Carbohydrate metabolism

Reactions
D-Mannose 6-phosphate <=> D-Mannose 1-phosphate (R01818, EC 5.4.2.8). Catalysed by phosphomannomutase / phosphoglucomutase: RSc0691.
D-Fructose => D-Fructose 6-phosphate. ATP + D-Fructose <=> ADP + D-Fructose 6-phosphate (R00760, EC 2.7.1.4). Catalysed by fructokinase: scrK (RSc2146), RSp1280.
D-Fructose 1,6-bisphosphate => D-Fructose 6-phosphate. D-Fructose 1,6-bisphosphate + H2O <=> D-Fructose 6-phosphate + Orthophosphate (R00762, EC 3.1.3.11). Catalysed by fructose-1,6-bisphosphatase I: fbp (RSc2126).
D-Fructose 1,6-bisphosphate <=> D-Glyceraldehyde 3-phosphate. D-Fructose 1,6-bisphosphate <=> Glycerone phosphate + D-Glyceraldehyde 3-phosphate (R01068, EC 4.1.2.13). Catalysed by fructose-bisphosphate aldolase, class II: fbaA (RSc0573).
D-Glyceraldehyde 3-phosphate <=> Glycerone phosphate (R01015, EC 5.3.1.1). Catalysed by triosephosphate isomerase (TIM): tpiA (RSc2064).
D-Fructose 1-phosphate <=> Glycerone phosphate + D-Glyceraldehyde (R02568, EC 4.1.2.13). Catalysed by fructose-bisphosphate aldolase, class II: fbaA.
D-Fructose 1-phosphate => D-Fructose 1,6-bisphosphate. ATP + D-Fructose 1-phosphate <=> ADP + D-Fructose 1,6-bisphosphate (R13203, EC 2.7.1.56). Catalysed by 1-phosphofructokinase: fruK (RSc2862).
D-Fructose => D-Fructose 1-phosphate. Protein N(pi)-phospho-L-histidine + D-Fructose <=> Protein histidine + D-Fructose 1-phosphate (R03232, EC 2.7.1.202). Catalysed by fructose PTS system EIIBC or EIIC component: fruA (RSc2863).
D-Mannose => D-Mannose 6-phosphate. Protein N(pi)-phospho-L-histidine + D-Mannose <=> Protein histidine + D-Mannose 6-phosphate (R02630, EC 2.7.1.191). Catalysed by mannose PTS system EIIA component: RSc0346.
L-Sorbose => D-Sorbitol. D-Sorbitol + FAD <=> FADH2 + L-Sorbose (R02925, EC 1.1.99.21). Catalysed by D-sorbitol/glycerol dehydrogenase (acceptor) large subunit: sorD (RSc2147).
D-Sorbitol <=> D-Fructose. D-Sorbitol + NAD+ <=> D-Fructose + NADH + H+ (R00875, EC 1.1.1.-). Catalysed by galactitol 2-dehydrogenase / sorbitol dehydrogenase: sorD.
Mannitol <=> D-Fructose. Mannitol + NAD+ <=> D-Fructose + NADH + H+ (R00868, EC 1.1.1.11). Catalysed by D-arabinitol 4-dehydrogenase: dalD (RSc2129).
